Pathway: Nucleotide excision repair - Treponema pallidum subsp. pallidum Nichols
KEGG pathway tpa03420
Organism: Treponema pallidum subsp. pallidum Nichols (Prokaryotes > Bacteria > Spirochaetota > Treponema)
Projected from a reference pathway through KEGG orthologs, so not all of it need apply to this organism.
Class: Genetic Information Processing > Replication and repair

Genes:
* TP_0344: transcription-repair coupling factor (trcF) [K03723; EC 5.6.2.4]
* TP_0514: excinuclease ABC, subunit A (uvrA) [K03701]
* TP_0116: excinuclease ABC, subunit B (uvrB) [K03702]
* TP_0472: excinuclease ABC, subunit C (uvrC) [K03703]
* TP_1028: DNA helicase II (uvrD) [K03657; EC 5.6.2.4]
* TP_0102: rep helicase, single-stranded DNA-dependent ATPase (rep) [K03657; EC 5.6.2.4]
* TP_0634: DNA ligase (lig) [K01972; EC 6.5.1.2]
* TP_0380: DNA repair helicase, putative [K10843; EC 5.6.2.4]
